# Quorum sensing - Actinoalloteichus caeruleus
KEGG pathway acau02024
Organism: Actinoalloteichus caeruleus (Prokaryotes > Bacteria > Actinomycetota > Actinoalloteichus)
Derived from the reference map by orthology, which does not show that the pathway is active here.
Only part of this genome's gene assignments is listed here.
Class: Cellular Processes > Cellular community - prokaryotes

[Genes]
ACOJVX_16050: glutamate decarboxylase [K01580; EC 4.1.1.15]
ACOJVX_05630: class II 3-deoxy-7-phosphoheptulonate synthase [K01626; EC 2.5.1.54]
ACOJVX_10875: 3-deoxy-7-phosphoheptulonate synthase [K01626; EC 2.5.1.54]
ACOJVX_02420: AMP-dependent synthetase/ligase [K01897; EC 6.2.1.3]
secA2 (ACOJVX_16520): preprotein translocase subunit SecA [K03070; EC 7.4.2.8]
secA (ACOJVX_21885): preprotein translocase subunit SecA [K03070; EC 7.4.2.8]
secE (ACOJVX_23480): preprotein translocase subunit SecE [K03073]
secG (ACOJVX_17260): preprotein translocase subunit SecG [K03075]
secY (ACOJVX_23300): preprotein translocase subunit SecY [K03076]
ffh (ACOJVX_18560): signal recognition particle subunit SRP54 [K03106; EC 3.6.5.4]
ftsY (ACOJVX_04905): fused signal recognition particle receptor [K03110]
yajC (ACOJVX_07790): preprotein translocase subunit YajC [K03210]
yidC (ACOJVX_25715): YidC/Oxa1 family membrane protein insertase [K03217]
secD (ACOJVX_15375): SecD/SecF fusion protein [K12257]
phzG (ACOJVX_14615): dihydrophenazinedicarboxylate synthase [K20262; EC 1.10.3.16]
